Pathway: Galactose metabolism - Geminocystis sp. NIES-3708
KEGG pathway gee00052
Organism: Geminocystis sp. NIES-3708 (Prokaryotes > Bacteria > Cyanobacteriota > Geminocystis)
Derived from the reference map by orthology, which does not show that the pathway is active here.
Class: Metabolism > Carbohydrate metabolism

Reactions
* UDP-alpha-D-galactose <=> UDP-glucose. UDP-glucose <=> UDP-alpha-D-galactose (R00291, EC 5.1.3.2). Catalysed by UDP-glucose 4-epimerase: GM3708_688.
* D-Tagatose 6-phosphate <=> D-Tagatose 1,6-bisphosphate. D-Tagatose 6-phosphate + ATP <=> D-Tagatose 1,6-bisphosphate + ADP (R03236, EC 2.7.1.11). Catalysed by ATP-dependent phosphofructokinase / diphosphate-dependent phosphofructokinase: GM3708_3074.
* alpha-D-Glucose <=> alpha-D-Glucose 6-phosphate. ATP + alpha-D-Glucose <=> ADP + alpha-D-Glucose 6-phosphate (R01786, EC 2.7.1.2). Catalysed by glucokinase: GM3708_3003; glucokinase: GM3708_1525.
* D-Glucose 1-phosphate <=> alpha-D-Glucose 6-phosphate (R00959, EC 5.4.2.2). Catalysed by phosphoglucomutase: GM3708_1574.
